Glycerophospholipid metabolism in Rhizorhabdus dicambivorans

Class: Membrane lipid metabolism. Proteins placed by automatic annotation (unreviewed entries).

Member: glycerol-3-phosphate dehydrogenase [NAD(P)(+)] (EC 1.1.1.94); glycerol-3-phosphate dehydrogenase (NAD(+)) (EC 1.1.1.8). Genes: gpsA (COO09_20310, A0A2A4FSL3)
  sn-glycerol 3-phosphate + NAD(+) = dihydroxyacetone phosphate + NADH + H(+) [RHEA:11092]
  sn-glycerol 3-phosphate + NADP(+) = dihydroxyacetone phosphate + NADPH + H(+) [RHEA:11096]
